Organism: Prunus persica
Source: PpersicaCyc enzyme list, placed on PMN pathways by enzyme name (computationally predicted pathway/genome database)

Reaction steps:
1. UDP-α-D-glucose + a 1,4-β-D-glucan => a 1,4-β-D-glucan + UDP (EC 2.4.1.168)
   no enzyme is linked to this step in the database
2. a 1,4-β-D-glucan + UDP-α-D-xylose => a GXGG xylogulcan + UDP (EC 2.4.2.39)
   enzyme: xyloglucan 6-xylosyltransferase, encoded by Prupe.1G457800, Prupe.1G136700, Prupe.6G219000, Prupe.1G418400, Prupe.5G198300, Prupe.6G219100, Prupe.8G258300, Prupe.3G167200, Prupe.8G194000, Prupe.4G140500, Prupe.3G280100
3. a GXGG xylogulcan + 2 UDP-α-D-xylose => an XXXG xylogulcan + 2 UDP + 2 H+ (EC 2.4.2.39)
   enzyme: xyloglucan 6-xylosyltransferase, encoded by Prupe.1G457800, Prupe.1G136700, Prupe.6G219000, Prupe.1G418400, Prupe.5G198300, Prupe.6G219100, Prupe.8G258300, Prupe.3G167200, Prupe.8G194000, Prupe.4G140500, Prupe.3G280100
4. UDP-α-D-galactose + an XXXG xylogulcan => an XXLG xylogulcan + UDP
   enzyme: xyloglucan galactosyltransferase, encoded by Prupe.1G581600, Prupe.1G166600, Prupe.5G075200, Prupe.5G098300, Prupe.1G166200, Prupe.6G186000, Prupe.2G284000, Prupe.6G074500, Prupe.6G185700, Prupe.8G214900, Prupe.1G165700, Prupe.1G166100, Prupe.1G165800, Prupe.1G166300, Prupe.6G185800
5. UDP-α-D-galactose + an XXLG xylogulcan => an XLLG xylogulcan + UDP
   no enzyme is linked to this step in the database
6. GDP-β-L-fucose + an XLLG xylogulcan => an XLFG xylogulcan + GDP + H+ (EC 2.4.1)
   no enzyme is linked to this step in the database

Genes (26): Prupe.1G457800, Prupe.1G136700, Prupe.6G219000, Prupe.1G418400, Prupe.5G198300, Prupe.6G219100, Prupe.8G258300, Prupe.3G167200, Prupe.8G194000, Prupe.4G140500, Prupe.3G280100, Prupe.1G581600, Prupe.1G166600, Prupe.5G075200, Prupe.5G098300, Prupe.1G166200, Prupe.6G186000, Prupe.2G284000, Prupe.6G074500, Prupe.6G185700, Prupe.8G214900, Prupe.1G165700, Prupe.1G166100, Prupe.1G165800, Prupe.1G166300, Prupe.6G185800

Pathway name: xyloglucan biosynthesis

Identifier: PWY-5936
Pathway class: Polysaccharide Biosynthesis
Evidence in the reference record: experimental
References: PMID 17011813, 12837954, 12032363

Summary (from the reference record of this pathway):
General Background Xyloglucan is the major component of the hemicellulose in cell walls of dicotyledon type I and non-graminaceous monocotyledons plants. It also exists in some seeds of trees growing in the tropical zone. Xyloglucan interacts with cellulose microfibrils via hydrogen bonds to form a structural network that is assumed to play a key role in cell wall integrity. Cross-linking between the xyloglucan chains is a major factor in the stability of the resulting three-dimensional matrix. Xyloglucan has a backbone of β-1,4-linked glucose residues, most of which are substituted in C-6 by α-D-xylosyl residues [PMID 8252539]. Some of the xylosyl residues are further substituted by (1,2)-β-D-galactosyl residues, and some of the galactosyl residues are capped by (1,2)-α-L-fucose [PMID 12837954, 17011813]. A common terminology uses G for basic non-substituted glucosyl units within a xylosylglycan, X for glucose residues substituted by α-D-xylose, L for glucose residues substituted by α-D-xylose and β-D-galactose, and F for glucose residues substituted by α-D-xylose, β-D-galactose and α-L-fucose. Fucosyl residues are typically absent from seed xyloglucans but present on the xyloglucans in the vegatative portions of the same plant. Most xylosylglucans consist of repeating heptasaccharide XXXG units. The average molecular weight of xyloglucan is more than 50 000. About This Pathway The biosynthesis of xyloglucan is still not well understood. It is well established that xyloglucan is assembled within Golgi stacks and transported in Golgi-derived vesicles to the cell wall. The glucan synthase that is involved in xyloglucan synthesis is likely encoded by AT3G28180 gene, characterized from Nasturtium and Arabidopsis [PMID 17488821]. Three xyloglucan 6-xylosyltransferase enzymes that catalyze the transfer of xylose from UDP-α-D-xylose onto β(1,4)-linked glucan chains have been reported from Arabidopsis thaliana [PMID 12032363, 16982611, 18557833]. Two of the enzymes (AT3G62720 and AT4G02500) were shown to preferentially add one xylose to unsubstituted glucans at the second position from the non-reducing end. When using cellohexaose (GGGGGG), the preferred substrate, the enzymes produced mostly GGXGGG, with GGXXGG also formed after long incubations with a high substrate ratio [PMID 16982611]. While the activity of the third enzyme, AT1G74380, has not been well characterized, it has been shown that a mutant lacking it shows a reduced xyloglucan content [PMID 18557833]. A xyloglucan galactosyltransferase (AT2G20370) that attaches an α-L-D-galactose residue specifically to the third xylose residue within the XXXG core structure has been reported from Arabidopsis [PMID 12837954]. Other galactosyltransferases may be necessary for galactosylation of other opsitions [PMID 15020758]. Finally, the Arabidopsis xyloglucan α-1,2-fucosyltransferase (AT2G03220) that attaches an α-L-fucose residue to the third xylose residue within the XXXG core structure has been identified and characterized [PMID 11854459].
